Organism: Herbihabitans rhizosphaerae. Proteins placed by automatic annotation (unreviewed entries).

Sub-pathway: GMP from XMP (L-Gln route)
Step 1 of 1: GMP synthase (glutamine-hydrolyzing) (EC 6.3.5.2). Genes: guaA (EV193_106186, A0A4Q7KNZ1)
  XMP + L-glutamine + ATP + H2O = GMP + L-glutamate + AMP + diphosphate + 2 H(+) [RHEA:11680]

Pathway: GMP biosynthesis (purine metabolism) in Herbihabitans rhizosphaerae.
